A KEGG organism pathway
Organism: Candidatus Blochmanniella vafra (Prokaryotes > Bacteria > Enterobacteria > Blochmanniella)
The steps and any description are KEGG's general ones. This genome's genes are matched to them by orthology.

Genes
  dnaQ (BVAF_226): DNA polymerase III, epsilon subunit [K02342; EC 2.7.7.7]
  dnaE (BVAF_289): DNA polymerase III subunit alpha [K02337; EC 2.7.7.7]
  dnaX (BVAF_304): DNA polymerase III subunit gamma and tau [K02343; EC 2.7.7.7]
  holB (BVAF_403): DNA polymerase III subunit delta [K02341; EC 2.7.7.7]
  holA (BVAF_314): DNA polymerase III, delta subunit [K02340; EC 2.7.7.7]
  holD (BVAF_111): DNA polymerase III, psi subunit [K02344; EC 2.7.7.7]
  holC (BVAF_033): DNA polymerase III chi subunit [K02339; EC 2.7.7.7]
  dnaN (BVAF_015): DNA polymerase III subunit beta [K02338; EC 2.7.7.7]
  dnaB (BVAF_026): replicative DNA helicase [K02314; EC 5.6.2.3]
  dnaG (BVAF_057): DNA primase [K02316; EC 2.7.7.101]
  ssb (BVAF_027): single-stranded DNA binding protein [K03111]
  rnhA (BVAF_225): ribonuclease H [K03469; EC 3.1.26.4]
  rnhB (BVAF_288): ribonuclease HII [K03470; EC 3.1.26.4]
  polA (BVAF_620): DNA polymerase I [K02335; EC 2.7.7.7]
  ligA (BVAF_507): DNA ligase [K01972; EC 6.5.1.2]

Name of this pathway: DNA replication - Candidatus Blochmanniella vafra
KEGG pathway bva03030
Class: Genetic Information Processing > Replication and repair

A complex network of interacting proteins and enzymes is required for DNA replication. Generally, DNA replication follows a multistep enzymatic pathway. At the DNA replication fork, a DNA helicase (DnaB or MCM complex) precedes the DNA synthetic machinery and unwinds the duplex parental DNA in cooperation with the SSB or RPA. On the leading strand, replication occurs continuously in a 5 to 3 direction, whereas on the lagging strand, DNA replication occurs discontinuously by synthesis and joining of short Okazaki fragments. In prokaryotes, the leading strand replication apparatus consists of a DNA polymerase (pol III core), a sliding clamp (beta), and a clamp loader (gamma delta complex). The DNA primase (DnaG) is needed to form RNA primers. Normally, during replication of the lagging-strand DNA template, an RNA primer is removed either by an RNase H or by the 5 to 3 exonuclease activity of DNA pol I, and the DNA ligase joins the Okazaki fragments. In eukaryotes, three DNA polymerases (alpha, delta, and epsilon) have been identified. DNA primase forms a permanent complex with DNA polymerase alpha. PCNA and RFC function as a clamp and a clamp loader. FEN 1 and RNase H1 remove the RNA from the Okazaki fragments and DNA ligase I joins the DNA.
